# Cell division > cell cycle organisation > cell cycle control > CYCLIN regulatory protein activities > regulatory protein (SDS)

Organism: Arabidopsis thaliana
Source: MapMan bin assignment (MapMan store resource 532)

Genes assigned to this bin (1):
- SDS (Cyclin family protein)

Identifier: 13.2.1.1.11
Parent bin: Cell division > cell cycle organisation > cell cycle control > CYCLIN regulatory protein activities
